Pyridoxine 5'-phosphate biosynthesis in Vibrio sagamiensis NBRC 104589

Class: Cofactor biosynthesis. Proteins placed by automatic annotation (unreviewed entries).

Sub-pathway: pyridoxine 5'-phosphate from D-erythrose 4-phosphate
Step 1 of 5: erythrose-4-phosphate dehydrogenase (EC 1.2.1.72). Genes: epd (VSA01S_25480, A0A511QH06)
  D-erythrose 4-phosphate + NAD(+) + H2O = 4-phospho-D-erythronate + NADH + 2 H(+) [RHEA:12056]
Step 2 of 5: 4-phosphoerythronate dehydrogenase (EC 1.1.1.290). Genes: pdxB (VSA01S_04940, A0A511QD77)
  4-phospho-D-erythronate + NAD(+) = (R)-3-hydroxy-2-oxo-4-phosphooxybutanoate + NADH + H(+) [RHEA:18829]
Step 3 of 5: phosphoserine transaminase (EC 2.6.1.52). Genes: serC (VSA01S_16750, A0A511QE32)
  4-(phosphooxy)-L-threonine + 2-oxoglutarate = (R)-3-hydroxy-2-oxo-4-phosphooxybutanoate + L-glutamate [RHEA:16573]
  O-phospho-L-serine + 2-oxoglutarate = 3-phosphooxypyruvate + L-glutamate [RHEA:14329]
Step 4 of 5: 4-hydroxythreonine-4-phosphate dehydrogenase (EC 1.1.1.262). Genes: pdxA (VSA01S_04070, A0A511QAK5)
  4-(phosphooxy)-L-threonine + NAD(+) = 3-amino-2-oxopropyl phosphate + CO2 + NADH [RHEA:32275]
Step 5 of 5: pyridoxine 5'-phosphate synthase (EC 2.6.99.2). Genes: pdxJ (VSA01S_25770, A0A511QGN5)
  3-amino-2-oxopropyl phosphate + 1-deoxy-D-xylulose 5-phosphate = pyridoxine 5'-phosphate + phosphate + 2 H2O + H(+) [RHEA:15265]
